Pathway: Aminobenzoate degradation - Pseudoblastomonas marina
KEGG pathway bmaa00627
Organism: Pseudoblastomonas marina (Prokaryotes > Bacteria > Alphaproteobacteria > Pseudoblastomonas)
The steps and any description are KEGG's general ones. This genome's genes are matched to them by orthology.
Class: Metabolism > Xenobiotics biodegradation and metabolism

## Reactions
- Anthranilate => Anthraniloyl-CoA. ATP + Anthranilate + CoA <=> AMP + Diphosphate + Anthraniloyl-CoA (R00982, EC 6.2.1.32). Catalysed by 2-aminobenzoate-CoA ligase: T8S45_09900.
- Anthraniloyl-CoA => 2-Amino-5-oxocyclohex-1-enecarbonyl-CoA. Anthraniloyl-CoA + Oxygen + 2 NADH + 2 H+ <=> 2-Amino-5-oxocyclohex-1-enecarbonyl-CoA + H2O + 2 NAD+ (R03998, EC 1.14.13.40). Catalysed by anthraniloyl-CoA monooxygenase: T8S45_09915.
- Anthraniloyl-CoA => 2-Amino-5-oxocyclohex-1-enecarbonyl-CoA. Anthraniloyl-CoA + Oxygen + 2 NADPH + 2 H+ <=> 2-Amino-5-oxocyclohex-1-enecarbonyl-CoA + H2O + 2 NADP+ (R03999, EC 1.14.13.40). Catalysed by anthraniloyl-CoA monooxygenase: T8S45_09915.
- Benzoyl phosphate => Benzoate. Benzoyl phosphate + H2O <=> Benzoate + Orthophosphate (R01421, EC 3.6.1.7). Catalysed by acylphosphatase: T8S45_06290.
- Crotonoyl-CoA => (S)-3-Hydroxybutanoyl-CoA. (S)-3-Hydroxybutanoyl-CoA <=> Crotonoyl-CoA + H2O (R03026, EC 4.2.1.17). Catalysed by enoyl-CoA hydratase: T8S45_06805.
- Thiobenzamide => Thiobenzamide S-oxide. Thiobenzamide + Oxygen + NADPH + H+ <=> Thiobenzamide S-oxide + NADP+ + H2O (R07836, EC 1.14.13.-). Catalysed by monooxygenase: T8S45_01405.
- Thiobenzamide S-oxide => Thiobenzamide S,S-dioxide. Thiobenzamide S-oxide + NADPH + H+ + Oxygen <=> Thiobenzamide S,S-dioxide + NADP+ + H2O (R07837, EC 1.14.13.-). Catalysed by monooxygenase: T8S45_01405.
- Benzamide => Benzoate. Benzamide + H2O <=> Benzoate + Ammonia (R05590, EC 3.5.1.4). Catalysed by amidase: T8S45_00650.
